Chloroalkane and chloroalkene degradation - Nocardioides marmotae
KEGG pathway nmar00625
Organism: Nocardioides marmotae (Prokaryotes > Bacteria > Actinomycetota > Nocardioides)
Derived from the reference map by orthology, which does not show that the pathway is active here.
Only part of this genome's gene assignments is listed here.
Class: Metabolism > Xenobiotics biodegradation and metabolism

Reactions:
- Chloroacetaldehyde => Chloroacetic acid. Chloroacetaldehyde + NAD+ + H2O <=> Chloroacetic acid + NADH + H+ (R05286, EC 1.2.1.3). Catalysed by aldehyde dehydrogenase (NAD+): HPC71_17080.
- Chloroacetic acid => Glycolate. Chloroacetic acid + H2O <=> Glycolate + Hydrochloric acid (R05287, EC 3.8.1.2). Catalysed by 2-haloacid dehalogenase: HPC71_04900.
- trans-3-Chloro-2-propene-1-ol => trans-3-Chloroallyl aldehyde. trans-3-Chloro-2-propene-1-ol + NAD+ <=> trans-3-Chloroallyl aldehyde + NADH + H+ (R05233, EC 1.1.1.1). Catalysed by S-(hydroxymethyl)glutathione dehydrogenase / alcohol dehydrogenase: HPC71_03345, HPC71_03380; alcohol dehydrogenase, propanol-preferring: adhP (HPC71_13370).
- trans-3-Chloroallyl aldehyde => trans-3-Chloroacrylic acid. trans-3-Chloroallyl aldehyde + H2O <=> trans-3-Chloroacrylic acid + 2 H+ (R05237, EC 1.2.1.3). Catalysed by aldehyde dehydrogenase (NAD+): HPC71_17080.
- cis-3-Chloro-2-propene-1-ol => cis-3-Chloroallyl aldehyde. cis-3-Chloro-2-propene-1-ol + NAD+ <=> cis-3-Chloroallyl aldehyde + NADH + H+ (R05234, EC 1.1.1.1). Catalysed by S-(hydroxymethyl)glutathione dehydrogenase / alcohol dehydrogenase: HPC71_03345, HPC71_03380; alcohol dehydrogenase, propanol-preferring: adhP.
- cis-3-Chloroallyl aldehyde => cis-3-Chloroacrylic acid. cis-3-Chloroallyl aldehyde + H2O <=> cis-3-Chloroacrylic acid + 2 H+ (R05238, EC 1.2.1.3). Catalysed by aldehyde dehydrogenase (NAD+): HPC71_17080.
